Organism: Yoonia vestfoldensis SMR4r, genome GCF_002158905.1 (Alphaproteobacteria); 1 of 46 orthologous groups of one pathway present.

- Csa3, CRISPR-associated protein Csa3, CARF domain (COG3415): LOKVESSMR4R_RS07810 (WP_237331936.1, 144 aa), LOKVESSMR4R_RS07815 (WP_087207240.1, 363 aa), LOKVESSMR4R_RS12465 (WP_257790130.1, 264 aa)
Not found in this genome: Cas3 (COG1203), Csm5 (COG1332), Cmr4 (COG1336), Csm3 (COG1337), Cas2 (COG1343), Cas10 (COG1353), Cmr1 (COG1367), Csm2 (COG1421), Cas4 (COG1468), Csx1 (COG1517), Cas1 (COG1518), Csm4 (COG1567), Cas6 (COG1583), Cmr6 (COG1604), Cas5 (COG1688), Cmr3 (COG1769), Cas7 (COG1857), Cas3 (COG2254), Cmr5 (COG3337), Cas9 (COG3513), Cas7 (COG3649), Csm6 (COG4006), Cas4 (COG4343), Cas6a (COG5551), Cas10d (COG5930), Cas12a (COG5931), Cas3f (COG5932), Cas5f (COG5933), Cas6e (COG5934), Cas6f (COG5935), Cas7f (COG5936), Cas8a4 (COG5937), Cas8b1 (COG5938), Cas8b2 (COG5939), Cas8b3 (COG5940), Cas8c (COG5941), Cas8e (COG5942), Cas8f (COG5943), Cas8g1 (COG5944), Csb1gr7 (COG5945), Csb5gr5 (COG5946), Csc1gr5 (COG5947), Csc2gr7 (COG5948), Cse2gr11 (COG5949), Csx10gr5 (COG5950)

Pathway or system: CRISPR-Cas system.
